Nicotinate and nicotinamide metabolism in Rhodotorula toruloides
Subsystem of IMPORTMODELS (hanpo-GEM), a genome-scale metabolic model of Rhodotorula toruloides. It holds 26 reactions and 16 genes.

1. 5'-nucleotidase (CMP) (r_0076), EC 3.1.3.-
   CMP + H2O → cytidine + phosphate  (cytoplasm)
   Genes: RHTO_07849
   Note: Included by getModelFromHomology

2. 5'-nucleotidase (UMP) (r_0078), EC 3.1.3.-
   H2O + UMP → phosphate + uridine  (cytoplasm)
   Genes: RHTO_07849
   Note: Included by getModelFromHomology

3. uridine hydrolase (r_4045), EC 3.2.2.3
   H2O + uridine → D-ribose + uracil  (cytoplasm)
   Genes: RHTO_04784
   Note: Identified from homology to Yarrowia lipolytica

4. NAD diphosphatase (r_0764), EC 3.6.1.22
   H2O + NAD → AMP + 2 H+ + NMN  (peroxisome)
   Genes: RHTO_04835
   Note: Included by getModelFromHomology

5. NAD kinase (r_0765), EC 2.7.1.23, 2.7.1.86
   ATP + NAD → ADP + H+ + NADP(+)  (cytoplasm)
   Genes: RHTO_06947
   Note: Included by getModelFromHomology

6. succinate-semialdehyde dehydrogenase (NADP) (r_1023), EC 1.2.1.16
   H2O + NADP(+) + succinic semialdehyde → 2 H+ + NADPH + succinate  (cytoplasm)
   Genes: RHTO_02062 or RHTO_04425
   Note: Included by getModelFromHomology

7. NAD kinase (r_0766), EC 2.7.1.23, 2.7.1.86
   ATP + NAD → ADP + H+ + NADP(+)  (mitochondrion)
   Genes: RHTO_06947
   Note: Included by getModelFromHomology

8. NAD nucleosidase nuclear (r_0767), EC 3.5.1.-
   H2O + NAD → ADP-ribose + H+ + nicotinamide  (nucleus)
   Genes: RHTO_00803 or RHTO_05957
   Note: Included by getModelFromHomology

9. NAD synthase (r_0769), EC 6.3.5.1
   ATP + deamido-NAD(+) + H2O + L-glutamine ⇌ AMP + diphosphate + H+ + L-glutamate + NAD  (nucleus)
   Genes: RHTO_04235
   Note: Included by getModelFromHomology

10. NADH kinase (r_0771), EC 2.7.1.23, 2.7.1.86
   ATP + NADH → ADP + H+ + NADPH  (cytoplasm)
   Genes: RHTO_06947
   Note: Included by getModelFromHomology

11. NADH kinase mitochondrial (r_0772), EC 2.7.1.23, 2.7.1.86
   ATP + NADH → ADP + H+ + NADPH  (mitochondrion)
   Genes: RHTO_06947
   Note: Included by getModelFromHomology

12. NAPRtase (r_0775), EC 6.3.4.21
   H+ + nicotinate + PRPP → diphosphate + nicotinic acid D-ribonucleotide  (mitochondrion)
   Genes: RHTO_06843
   Note: Included by getModelFromHomology

13. nicotinamide-nucleotide adenylyltransferase (r_0784), EC 2.7.7.1, 2.7.7.18
   ATP + H+ + NMN → diphosphate + NAD  (nucleus)
   Genes: RHTO_06715
   Note: Included by getModelFromHomology

14. nicotinate-nucleotide diphosphorylase (carboxylating) (r_0786), EC 2.4.2.19
   2 H+ + PRPP + quinolinate → CO2 + diphosphate + nicotinic acid D-ribonucleotide  (cytoplasm)
   Genes: RHTO_06810
   Note: Included by getModelFromHomology

15. nicotinate-nucleotide adenylyltransferase (r_0785), EC 2.7.7.1, 2.7.7.18
   ATP + H+ + nicotinic acid D-ribonucleotide → deamido-NAD(+) + diphosphate  (cytoplasm)
   Genes: RHTO_06715
   Note: Included by getModelFromHomology

16. NAD synthase (r_0768), EC 6.3.5.1
   ATP + deamido-NAD(+) + H2O + L-glutamine → AMP + diphosphate + H+ + L-glutamate + NAD  (cytoplasm)
   Genes: RHTO_04235
   Note: Included by getModelFromHomology

17. nicotinate-nucleotide diphosphorylase (carboxylating) (r_0787), EC 2.4.2.19
   2 H+ + PRPP + quinolinate → CO2 + diphosphate + nicotinic acid D-ribonucleotide  (mitochondrion)
   Genes: RHTO_06810
   Note: Included by getModelFromHomology

18. purine-nucleoside phosphorylase (r_0943), EC 2.4.2.1, 2.4.2.28, 3.2.2.3
   nicotinamide ribose + phosphate → alpha-D-ribose 1-phosphate(2-) + H+ + nicotinamide  (cytoplasm)
   Genes: RHTO_04784 and RHTO_05934 and RHTO_05997
   Note: Identified from homology to Yarrowia lipolytica

19. guanosine phosphorylase (r_0949), EC 2.4.2.1
   guanosine + phosphate ⇌ alpha-D-ribose 1-phosphate(2-) + guanine  (cytoplasm)
   Genes: RHTO_05997
   Note: Included by getModelFromHomology

20. inosine phosphorylase (r_0951), EC 2.4.2.1
   inosine + phosphate ⇌ alpha-D-ribose 1-phosphate(2-) + hypoxanthine  (cytoplasm)
   Genes: RHTO_05997
   Note: Included by getModelFromHomology

21. purine-nucleoside phosphorylase (nicotinate) (t_0005), EC 2.4.2.1
   nicotinate D-ribonucleoside + phosphate ⇌ alpha-D-ribose 1-phosphate(2-) + H+ + nicotinate  (cytoplasm)
   Genes: RHTO_05997
   Note: Included by getModelFromHomology

22. NAPRtase (r_0774), EC 6.3.4.21
   H+ + nicotinate + PRPP → diphosphate + nicotinic acid D-ribonucleotide  (cytoplasm)
   Genes: RHTO_06843
   Note: Included by getModelFromHomology

23. nicotinamidase (r_0781), EC 3.5.1.19
   H2O + nicotinamide → ammonium + nicotinate  (cytoplasm)
   Genes: RHTO_01315
   Note: Included by getModelFromHomology

24. guanosine phosphorylase (r_0950), EC 2.4.2.1
   guanosine + phosphate ⇌ alpha-D-ribose 1-phosphate(2-) + guanine  (mitochondrion)
   Genes: RHTO_05997
   Note: Included by getModelFromHomology

25. ribosylnicotinamide kinase (r_0983), EC 2.7.1.173, 2.7.1.22
   ATP + nicotinamide ribose → ADP + H+ + NMN  (cytoplasm)
   Genes: RHTO_08012
   Note: Included by getModelFromHomology

26. nicotinamide-nucleotide adenylyltransferase (r_0783), EC 2.7.7.1, 2.7.7.18
   ATP + H+ + NMN → diphosphate + NAD  (cytoplasm)
   Genes: RHTO_06715
   Note: Included by getModelFromHomology

Genes: RHTO_07849, RHTO_04835, RHTO_06947, RHTO_00803, RHTO_05957, RHTO_04235, RHTO_06843, RHTO_01315, RHTO_06715, RHTO_06810, RHTO_04784, RHTO_05934, RHTO_05997, RHTO_08012, RHTO_02062, RHTO_04425